MapMan bin: Chromatin organisation > DNA methylation
Species: Avicennia marina
Database: MapMan bin assignment (PLAZA 5.0)
Identifier: 12.5
Parent bin: Chromatin organisation
Child terms with annotated genes: Chromatin organisation > DNA methylation > RNA-directed DNA methylation (RdDM) pathway (39); Chromatin organisation > DNA methylation > RNA-independent DNA methylation (13); Chromatin organisation > DNA methylation > ROS1-mediated DNA demethylation (10); Chromatin organisation > DNA methylation > cytosine methylation reader activities (7)

Chromatin organisation > DNA methylation > RNA-directed DNA methylation (RdDM) pathway (39):
MSTRG.22790, MSTRG.51, MSTRG.283, MSTRG.21929, MSTRG.23142, MSTRG.13982, MSTRG.16829, MSTRG.4188, MSTRG.7582, MSTRG.2507, MSTRG.2499, MSTRG.17830, MSTRG.9848, MSTRG.5283, MSTRG.23107, MSTRG.27815, MSTRG.6290, MSTRG.6943, MSTRG.11259, MSTRG.12888, MSTRG.21976, MSTRG.24427, MSTRG.26039, MSTRG.8651, MSTRG.11691,
MSTRG.16615, MSTRG.20048, MSTRG.14027, MSTRG.18476, MSTRG.10771, MSTRG.15520, MSTRG.4047, MSTRG.17899, MSTRG.14863, MSTRG.23284, MSTRG.26190, MSTRG.14210, MSTRG.9141, MSTRG.22643

Chromatin organisation > DNA methylation > RNA-independent DNA methylation (13):
- MSTRG.22453
- MSTRG.8581
- MSTRG.452
- MSTRG.25714
- MSTRG.15775
- MSTRG.23130
- MSTRG.1524
- MSTRG.22844
- MSTRG.14209
- MSTRG.27892
- MSTRG.18856
- MSTRG.25898
- MSTRG.15275

Chromatin organisation > DNA methylation > ROS1-mediated DNA demethylation (10):
- MSTRG.11317
- MSTRG.12872
- MSTRG.13929
- MSTRG.13940
- MSTRG.19228
- MSTRG.21064
- MSTRG.21183
- MSTRG.22649
- MSTRG.9109
- MSTRG.9162

Chromatin organisation > DNA methylation > cytosine methylation reader activities (7):
- MSTRG.10463
- MSTRG.12580
- MSTRG.17696
- MSTRG.18789
- MSTRG.21012
- MSTRG.26521
- MSTRG.4709
